# Propanoate metabolism - Klebsiella terrigena
KEGG pathway rtg00640
Organism: Klebsiella terrigena (Prokaryotes > Bacteria > Enterobacteria > Klebsiella)
The steps and any description are KEGG's general ones. This genome's genes are matched to them by orthology.
Class: Metabolism > Carbohydrate metabolism

Reactions
* Propenoyl-CoA <=> 3-Hydroxypropionyl-CoA. 3-Hydroxypropionyl-CoA <=> Propenoyl-CoA + H2O (R03045, EC 4.2.1.17). Catalysed by enoyl-CoA hydratase: echA8 (NCTC13098_04019); 3-hydroxyacyl-CoA dehydrogenase / enoyl-CoA hydratase / 3-hydroxybutyryl-CoA epimerase: fadJ (NCTC13098_01915); 3-hydroxyacyl-CoA dehydrogenase / enoyl-CoA hydratase / 3-hydroxybutyryl-CoA epimerase / enoyl-CoA isomerase: fadB (NCTC13098_06973).
* 3-Oxopropanoate => Acetyl-CoA. 3-Oxopropanoate + CoA + NAD+ <=> Acetyl-CoA + CO2 + NADH + H+ (R00705, EC 1.2.1.18, 1.2.1.27). Catalysed by malonate-semialdehyde dehydrogenase (acetylating) / methylmalonate-semialdehyde dehydrogenase: iolA (NCTC13098_06587).
* 3-Oxopropanoate => Acetyl-CoA. 3-Oxopropanoate + CoA + NADP+ <=> Acetyl-CoA + CO2 + NADPH + H+ (R00706, EC 1.2.1.18). Catalysed by malonate-semialdehyde dehydrogenase (acetylating) / methylmalonate-semialdehyde dehydrogenase: iolA.
* (Z)-But-2-ene-1,2,3-tricarboxylate <=> (2S,3R)-3-Hydroxybutane-1,2,3-tricarboxylate. (2S,3R)-3-Hydroxybutane-1,2,3-tricarboxylate <=> (Z)-But-2-ene-1,2,3-tricarboxylate + H2O (R04425, EC 4.2.1.99). Catalysed by aconitate hydratase 2 / 2-methylisocitrate dehydratase: acnB (NCTC13098_06162); aconitate hydratase A / 2-methylisocitrate dehydratase: acnA (NCTC13098_04139).
* (2S,3R)-3-Hydroxybutane-1,2,3-tricarboxylate <=> Succinate. (2S,3R)-3-Hydroxybutane-1,2,3-tricarboxylate <=> Pyruvate + Succinate (R00409, EC 4.1.3.30). Catalysed by isocitrate/methylisocitrate lyase: aceA (NCTC13098_06910).
* Propanoyl-CoA <=> Propionyladenylate. Propionyladenylate + CoA <=> AMP + Propanoyl-CoA (R00926, EC 6.2.1.1). Catalysed by acetyl-CoA synthetase: acs_1 (NCTC13098_06798), acs_2 (NCTC13098_06799).
* Propionyladenylate <=> Propanoate. ATP + Propanoate <=> Diphosphate + Propionyladenylate (R01354, EC 6.2.1.1). Catalysed by acetyl-CoA synthetase: acs_1, acs_2.
* Propanoyl phosphate <=> Propanoyl-CoA. Propanoyl-CoA + Orthophosphate <=> Propanoyl phosphate + CoA (R00921, EC 2.3.1.8). Catalysed by phosphate acetyltransferase: pta (NCTC13098_01972); putative phosphotransacetylase: pduL_2 (NCTC13098_04246).
* 2-Oxobutanoate <=> Propanoyl-CoA. 2-Oxobutanoate + CoA <=> Propanoyl-CoA + Formate (R06987, EC 2.3.1.54). Catalysed by formate C-acetyltransferase: pflB_2 (NCTC13098_05046).
* Enzyme N6-(dihydrolipoyl)lysine => Enzyme N6-(lipoyl)lysine. Enzyme N6-(dihydrolipoyl)lysine + NAD+ <=> Enzyme N6-(lipoyl)lysine + NADH + H+ (R07618, EC 1.8.1.4). Catalysed by dihydrolipoyl dehydrogenase: lpdA (NCTC13098_06164).
* Propanoate <=> Propanoyl phosphate. ATP + Propanoate <=> ADP + Propanoyl phosphate (R01353, EC 2.7.2.1). Catalysed by acetate kinase: ackA (NCTC13098_01973).
* Propenoyl-CoA => Propanoyl-CoA. Propanoyl-CoA + NADP+ <=> Propenoyl-CoA + NADPH + H+ (R00919, EC 1.3.1.-). Catalysed by acrylyl-CoA reductase (NADPH): yhdH (NCTC13098_00609).
* beta-Alanine <=> 3-Oxopropanoate. beta-Alanine + 2-Oxoglutarate <=> 3-Oxopropanoate + L-Glutamate (R00908, EC 2.6.1.19). Catalysed by 4-aminobutyrate aminotransferase: puuE_1 (NCTC13098_00374), puuE_2 (NCTC13098_04772).
* Acetyl-CoA => Malonyl-CoA. ATP + Acetyl-CoA + HCO3- <=> ADP + Orthophosphate + Malonyl-CoA (R00742, EC 6.4.1.2). Catalysed by acetyl-CoA carboxylase, biotin carboxylase subunit: accC (NCTC13098_00604); acetyl-CoA carboxylase carboxyl transferase subunit alpha: accA (NCTC13098_06063); acetyl-CoA carboxylase carboxyl transferase subunit beta: accD_1 (NCTC13098_01937); acetyl-CoA carboxylase biotin carboxyl carrier protein: accB (NCTC13098_00605).
* (S)-Methylmalonate semialdehyde => Propanoyl-CoA. (S)-Methylmalonate semialdehyde + CoA + NAD+ <=> Propanoyl-CoA + CO2 + NADH + H+ (R00935, EC 1.2.1.27). Catalysed by malonate-semialdehyde dehydrogenase (acetylating) / methylmalonate-semialdehyde dehydrogenase: iolA.
* Succinate <=> Succinyl-CoA. ATP + Succinate + CoA <=> ADP + Orthophosphate + Succinyl-CoA (R00405, EC 6.2.1.5). Catalysed by succinyl-CoA synthetase alpha subunit: sucD_2 (NCTC13098_05282); succinyl-CoA synthetase beta subunit: sucC (NCTC13098_05283).
* 2-Hydroxybutanoic acid <=> 2-Oxobutanoate. 2-Hydroxybutanoic acid + NAD+ <=> 2-Oxobutanoate + NADH + H+ (R01000, EC 1.1.1.27). Catalysed by L-lactate dehydrogenase: ldhA_1 (NCTC13098_03543).
* Glycerone phosphate => Methylglyoxal. Glycerone phosphate <=> Methylglyoxal + Orthophosphate (R01016, EC 4.2.3.3). Catalysed by methylglyoxal synthase: mgsA (NCTC13098_04984).
* Hydroxyacetone => Propane-1,2-diol. Propane-1,2-diol + NAD+ <=> Hydroxyacetone + NADH + H+ (R10717, EC 1.1.1.6). Catalysed by glycerol dehydrogenase: dhaD_1 (NCTC13098_00825), dhaD_2 (NCTC13098_04668), gldA_3 (NCTC13098_07093).
* (S)-Lactaldehyde <=> Methylglyoxal. (S)-Lactaldehyde + NAD+ <=> Methylglyoxal + NADH + H+ (R10715, EC 1.1.1.6). Catalysed by glycerol dehydrogenase: dhaD_1, dhaD_2, gldA_3.
* Propanal => Propane-1-ol. Propane-1-ol + NAD+ <=> Propanal + NADH + H+ (R02377, EC 1.1.1.202). Catalysed by 1,3-propanediol dehydrogenase: dhaT (NCTC13098_04664); 1-propanol dehydrogenase: adhE_2 (NCTC13098_04244).

Compounds on the reference map, across all species
Acetyl-CoA; Succinate; Thiamin diphosphate; Malonyl-CoA; Succinyl-CoA; beta-Alanine; Propanoyl-CoA; 2-Oxobutanoate; Glycerone phosphate; Propanoate; (S)-Lactate; 3-Oxopropanoate; (S)-Lactaldehyde; Propanal; Acrylic acid; Methylglyoxal; Propane-1,2-diol; (S)-Methylmalonyl-CoA; Propynoate; Lactoyl-CoA; Propenoyl-CoA; 3-Hydroxypropanoate; (R)-Methylmalonyl-CoA; Methylmalonate; 2-Methylcitrate; beta-Alanyl-CoA; Propanoyl phosphate; (Z)-But-2-ene-1,2,3-tricarboxylate; (2S,3R)-3-Hydroxybutane-1,2,3-tricarboxylate; Hydroxyacetone; 3-Hydroxypropionyl-CoA; Propane-1-ol; Propionyladenylate; 2-Hydroxybutanoic acid; 3-Oxopropionyl-CoA; (S)-Methylmalonate semialdehyde; Enzyme N6-(lipoyl)lysine; Enzyme N6-(dihydrolipoyl)lysine; 2-(alpha-Hydroxypropyl)thiamine diphosphate; Enzyme N6-(S-propyldihydrolipoyl)lysine; 2-Methyl-trans-aconitate

Related pathways
* Glycolysis / Gluconeogenesis; Citrate cycle (TCA cycle); Glycine, serine and threonine metabolism; Cysteine and methionine metabolism; Valine, leucine and isoleucine degradation; beta-Alanine metabolism; Pyruvate metabolism; C5-Branched dibasic acid metabolism; Pantothenate and CoA biosynthesis
